# Naphthalene degradation - Jeotgalibaca ciconiae
KEGG pathway jeh00626
Organism: Jeotgalibaca ciconiae (Prokaryotes > Bacteria > Bacilli > Jeotgalibaca)
Genes are placed on KEGG's reference pathway by orthology. The organism may not use every step.
Class: Metabolism > Xenobiotics biodegradation and metabolism

## Reactions
1-Hydroxymethylnaphthalene => 1-Naphthaldehyde. 1-Hydroxymethylnaphthalene + NAD+ <=> 1-Naphthaldehyde + NADH + H+ (R06917, EC 1.1.1.1). Catalysed by S-(hydroxymethyl)glutathione dehydrogenase / alcohol dehydrogenase: EJN90_04755; acetaldehyde dehydrogenase / alcohol dehydrogenase: EJN90_11670.
(2-Naphthyl)methanol => 2-Naphthaldehyde. (2-Naphthyl)methanol + NAD+ <=> 2-Naphthaldehyde + NADH + H+ (R06927, EC 1.1.1.1). Catalysed by S-(hydroxymethyl)glutathione dehydrogenase / alcohol dehydrogenase: EJN90_04755; acetaldehyde dehydrogenase / alcohol dehydrogenase: EJN90_11670.
